Protein neddylation in Chytriomyces confervae

Class: Protein modification. Proteins placed by automatic annotation (unreviewed entries).

Other members. Genes: CcCBS67573_g02218 (A0A507FMG0), CcCBS67573_g01562 (A0A507FNW5)
